EMBL GEMs Rhodohalobacter halophilus JZ3C29: Lipids
Organism: Rhodohalobacter halophilus JZ3C29
7 reactions and 5 genes.
The model file names no subsystems; reactions are grouped by the subsystem or pathway that their identifiers have in BiGG, VMH, KEGG or MetaCyc, so a group may be only a fragment of its pathway.

1. Acetyl CoA C acyltransferase  decanoyl CoA (ACACT5r_1), EC 2.3.1.16
   Acetyl-CoA + Decanoyl CoA <=> 3-Oxododecanoyl-CoA + Coenzyme A  (cytosol)
   Genes: WP_069130883.1

2. Acetyl CoA C acyltransferase  dodecanoyl CoA (ACACT6r_1)
   Acetyl-CoA + Dodecanoyl CoA n C120CoA <=> 3-Oxotetradecanoyl-CoA + Coenzyme A  (cytosol)
   Genes: WP_069130883.1

3. Acyl CoA dehydrogenase  2 methylbutnoyl CoA (ACOAD20), EC 1.3.99.2
   O2 + 2 2-Methylbutanoyl-CoA => 2 H2O + 2 Trans-2-Methylbut-2-enoyl-CoA  (cytosol)
   Genes: WP_069132857.1

4. Acyl CoA dehydrogenase  decanoyl CoA (ACOAD4_1), EC 1.1.1, 1.3.99.3
   Nicotinamide adenine dinucleotide + Decanoyl CoA <=> Trans-Dec-2-enoyl-CoA + H+ + Nicotinamide adenine dinucleotide - reduced  (cytosol)
   Genes: WP_069132857.1

5. Acyl CoA dehydrogenase  dodecanoyl CoA (ACOAD5_1)
   Nicotinamide adenine dinucleotide + Dodecanoyl CoA n C120CoA <=> H+ + Nicotinamide adenine dinucleotide - reduced + Trans Dodec 2 enoyl CoA  (cytosol)
   Genes: WP_069132857.1

6. 3 hydroxyacyl CoA dehydrogenase (HACOADr)
   Nicotinamide adenine dinucleotide + 3-Hydroxy-2-methylpropanoate => H+ + Nicotinamide adenine dinucleotide - reduced + S Methylmalonate semialdehyde  (cytosol)
   Genes: WP_069130882.1

7. B-ketoacyl synthetase (n-C14:0) (KAS2), EC 2.3.1.41
   Acetyl-CoA + 17 H+ + 6 Malonyl-CoA + 12 Nicotinamide adenine dinucleotide phosphate - reduced => 6 CO2 + 7 Coenzyme A + 5 H2O + 12 Nicotinamide adenine dinucleotide phosphate + Tetradecanoate (n-C14:0)  (cytosol)
   Genes: WP_069130188.1 and WP_069130992.1